Galactose metabolism in Iodobacter ciconiae

Class: Carbohydrate metabolism. Proteins placed by automatic annotation (unreviewed entries).

Member: UDP-glucose 4-epimerase (EC 5.1.3.2). Genes: galE (EJO50_16705, A0A3S8ZWV0)
  UDP-alpha-D-glucose = UDP-alpha-D-galactose [RHEA:22168]
